Organism: Candidatus Xiphinematobacter Idaho Grape, genome GCF_001318295.1 (Verrucomicrobiota); 3 of 6 orthologous groups of one pathway present.

- PpsA, Phosphoenolpyruvate synthase/pyruvate phosphate dikinase (COG0574; EC 2.7.9.1;EC 2.7.9.2): AMD24_RS02355 (WP_082383018.1, 950 aa)
  pyruvate + phosphate + ATP = phosphoenolpyruvate + AMP + diphosphate + H(+); pyruvate + ATP + H2O = phosphoenolpyruvate + AMP + phosphate + 2 H(+)
- PckG, Phosphoenolpyruvate carboxykinase, GTP-dependent (COG1274; EC 4.1.1.32): AMD24_RS03910 (WP_148565207.1, 593 aa)
  oxaloacetate + GTP = phosphoenolpyruvate + GDP + CO2
- SuhB, Archaeal fructose-1,6-bisphosphatase (COG0483; EC 3.1.3.11): AMD24_RS02790 (WP_062100879.1, 247 aa)
  beta-D-fructose 1,6-bisphosphate + H2O = beta-D-fructose 6-phosphate + phosphate
Not found in this genome: PckA (COG1866), Fbp (COG0158), FbpC (COG3855)

Pathway or system: Gluconeogenesis.
